Organism: Populus alba x Populus glandulosa

Receptors in cell-cell communication lists:
Pag.A01G004503.1.v3.1: listed by PlantPhoneDB; from orthologs
Pag.A01G004503.3.v3.1: listed by PlantPhoneDB; from orthologs
Pag.A05G000556.1.v3.1: listed by PlantPhoneDB; from orthologs
Pag.A05G001455.1.v3.1: listed by PlantPhoneDB; from orthologs
Pag.A09G001158.1.v3.1: listed by PlantPhoneDB; from orthologs
Pag.A13G000071.1.v3.1: listed by PlantPhoneDB; from orthologs
Pag.A17G000030.1.v3.1: listed by PlantPhoneDB; from orthologs
Pag.B01G002485.4.v3.1: listed by PlantPhoneDB; from orthologs
Pag.B01G002485.5.v3.1: listed by PlantPhoneDB; from orthologs
Pag.B01G004278.1.v3.1: listed by PlantPhoneDB; from orthologs
Pag.B01G004717.3.v3.1: listed by PlantPhoneDB; from orthologs
Pag.B01G004717.4.v3.1: listed by PlantPhoneDB; from orthologs
Pag.B04G000805.1.v3.1: listed by PlantPhoneDB; from orthologs
Pag.B05G000556.1.v3.1: listed by PlantPhoneDB; from orthologs
Pag.B05G001461.1.v3.1: listed by PlantPhoneDB; from orthologs
Pag.B09G001217.1.v3.1: listed by PlantPhoneDB; from orthologs
Pag.B13G000457.1.v3.1: listed by PlantPhoneDB; from orthologs
Pag.B16G000061.1.v3.1: listed by PlantPhoneDB; from orthologs

Ligand: Pag.A09G000645.2.v3.1